# Coenzyme metabolism > iron-sulfur cluster assembly machinery > plastidial SUF system > assembly phase > SUF-BCD scaffold complex

Organism: Selaginella moellendorffii
Source: MapMan bin assignment (PLAZA 5.0)

Coenzyme metabolism > iron-sulfur cluster assembly machinery > plastidial SUF system > assembly phase > SUF-BCD scaffold complex > component SUF-B (2):
SMO347G0487 SMO118G0281

Coenzyme metabolism > iron-sulfur cluster assembly machinery > plastidial SUF system > assembly phase > SUF-BCD scaffold complex > component SUF-C (1):
- SMO304G0032

Coenzyme metabolism > iron-sulfur cluster assembly machinery > plastidial SUF system > assembly phase > SUF-BCD scaffold complex > component SUF-D (1):
- SMO356G0179

Identifier: 7.11.1.1.1
Parent bin: Coenzyme metabolism > iron-sulfur cluster assembly machinery > plastidial SUF system > assembly phase
Child terms with annotated genes: Coenzyme metabolism > iron-sulfur cluster assembly machinery > plastidial SUF system > assembly phase > SUF-BCD scaffold complex > component SUF-B (2); Coenzyme metabolism > iron-sulfur cluster assembly machinery > plastidial SUF system > assembly phase > SUF-BCD scaffold complex > component SUF-C (1); Coenzyme metabolism > iron-sulfur cluster assembly machinery > plastidial SUF system > assembly phase > SUF-BCD scaffold complex > component SUF-D (1)
